Target: SIL1
Organism: Homo sapiens
Evidence: text mining, prediction, high-throughput screens or automatic expansion of pathway diagrams; not curated as such by hand
Identifier: Q9H173
Protein name: Nucleotide exchange factor SIL1

Text-mined or predicted regulation:
- AR (Androgen receptor) regulates transcription of SIL1 [HTRIdb, ReMap, DoRothEA confidence D; PMID 20610535]
- Transcription factors without a cited paper, each regulates transcription of SIL1: ARNT, ASCL1, CEBPD, CREB1, E2F1, EBF1, ELF1, ERG, ESRRA, FOXM1, GABPA, GATA1, GFI1B, GTF2B, HNF4G, HOXA9, HOXB13, HOXB7, KLF9, MAFB, MAX, MEIS1, MEIS2, MNT, MXI1, MYC, MYCN, MYOD1, NFE2, NFIC, NFKB1, NFKB2, NR2F2, NR3C1, NRF1, PAX6, PBX2, PBX3, PDX1, PGR, POU2F2, PPARG, RARA, RELB, RUNX2, RUNX3, SIX2, SMAD1, SPIB, STAT5A, STAT5B, TCF12, TCF4, TFAP2A, TFAP4, TWIST1, USF1, YY1, ZBTB33, ZNF143, ZNF217, ZNF263, ZNF384 [ReMap, DoRothEA confidence D]; CEBPA, ESR1, FOXA1, GATA2, GATA3, HNF4A, MITF, RUNX1, SPI1, TAL1, TFAP2C [PAZAR, ReMap, DoRothEA confidence B]; CTCF, E2F4, EGR1, ETS1, FOS, FOXP1, PRDM14, SOX2, STAT1, TP53 [PAZAR, DoRothEA confidence D]; PKNOX1, TCF7L2 [JASPAR, ReMap, DoRothEA confidence C]